Fatty acid activation in Alicyclobacillus acidoterrestris ATCC 49025
Subsystem of EMBL GEMs Alicyclobacillus acidoterrestris ATCC 49025, a genome-scale metabolic model of Alicyclobacillus acidoterrestris ATCC 49025. It holds 4 reactions and 4 genes.
The model file names no subsystems; reactions are grouped by the subsystem or pathway that their identifiers have in BiGG, VMH, KEGG or MetaCyc, so a group may be only a fragment of its pathway.

reaction | equation | compartment | EC | gene rule | PMID
FACOAL160: Fatty acid  CoA ligase  hexadecanoate | ATP + CoA + Hexadecanoate (n-C16:0) → AMP + Palmitoyl-CoA (n-C16:0CoA) + Diphosphate | cytosol | 6.2.1.3 | WP_021294983.1 or WP_021295190.1 or WP_021297508.1 or WP_021298360.1 | -
FACOAL161: Fatty acid  CoA ligase  hexadecenoate | ATP + CoA + Hexadecenoate (n-C16:1) → AMP + Hexadecenoyl-CoA (n-C16:1CoA) + Diphosphate | cytosol | - | WP_021294983.1 or WP_021297508.1 | -
FACOAL180: Fatty acid  CoA ligase  octadecanoate | ATP + CoA + Octadecanoate (n-C18:0) → AMP + Diphosphate + Stearoyl-CoA (n-C18:0CoA) | cytosol | 6.2.1.3 | WP_021295190.1 | -
FACOAL181: Fatty acid  CoA ligase  octadecenoate | ATP + CoA + Octadecenoate (n-C18:1) → AMP + Octadecenoyl-CoA (n-C18:1CoA) + Diphosphate | cytosol | - | WP_021294983.1 or WP_021297508.1 | -